L-histidine degradation into L-glutamate in Dyella psychrodurans

Class: Amino-acid degradation. Proteins placed by automatic annotation (unreviewed entries).

Sub-pathway: N-formimidoyl-L-glutamate from L-histidine
Step 2 of 3: urocanate hydratase (EC 4.2.1.49). Genes: hutU (DWU99_00465, A0A370XC52)
  4-imidazolone-5-propanoate = trans-urocanate + H2O [RHEA:13101]
Step 3 of 3: imidazolonepropionase (EC 3.5.2.7). Genes: hutI (DWU99_00355, A0A370XBF8)
  4-imidazolone-5-propanoate + H2O = N-formimidoyl-L-glutamate [RHEA:23660]
